EMBL GEMs Thauera aminoaromatica S2: genome-scale metabolic model of Thauera aminoaromatica S2
Built automatically with CarveMe from the RefSeq genome (Machado et al. 2018, PMID 30192979).

The model has 1695 reactions, 1199 metabolites and 853 genes. Metabolites by compartment: cytosol 845, periplasm 208, extracellular space 146.
The model file names no subsystems; reactions are grouped by the subsystem or pathway that their identifiers have in BiGG, VMH, KEGG or MetaCyc, so a group may be only a fragment of its pathway.

Subsystems (reactions, genes):
- Glycerophospholipid metabolism: 155, 21
- Exchange and demand reactions: 147, 0
- Transport, Inner Membrane: 136, 73
- Cofactor and Prosthetic Group Biosynthesis: 131, 123
- Cell Envelope Biosynthesis: 120, 44
- Transport, Outer Membrane Porin: 83, 4
- Nucleotide Salvage Pathway: 79, 51
- Alternate Carbon Metabolism: 58, 56
- Membrane Lipid Metabolism: 58, 33
- Transport: 46, 56
- Inorganic Ion Transport and Metabolism: 39, 29
- Arginine and proline metabolism: 32, 27
- Transport, Outer Membrane: 28, 7
- Murein Recycling: 27, 22
- Transport, extracellular: 27, 23
- Oxidative Phosphorylation: 27, 44
- PHAs Metabolism: 24, 2
- Aromatic Compounds Degradation, Toluene Pathway: 24, 9
- Tyrosine, Tryptophan, and Phenylalanine Metabolism: 24, 29
- Lipopolysaccharide Biosynthesis / Recycling: 21, 15
- Purine and Pyrimidine Biosynthesis: 20, 22
- Glycolysis / Gluconeogenesis: 20, 22
- Valine, leucine, and isoleucine metabolism: 19, 17
- Reactions with no subsystem: 19, 12
- Methionine Metabolism: 15, 13
- Threonine and Lysine Metabolism: 13, 18
- Cysteine Metabolism: 12, 20
- Folate Metabolism: 12, 17
- Aromatic Compound degradation: 11, 7
- Citric Acid Cycle: 11, 18
- Glycine and Serine Metabolism: 11, 14
- Alanine and Aspartate Metabolism: 11, 12
- Histidine metabolism: 11, 15
- Murein Biosynthesis: 11, 7
- Nitrogen metabolism: 10, 12
- Pyruvate metabolism: 9, 11
- Amino acids and related molecules: 9, 5
- Aromatic Compounds Degradation, B Ketoadipate pathway: 8, 6
- Vitamins and Cofactor Biosynthesis: 8, 6
- Phosphate and sulfur: 8, 1
- Pentose phosphate pathway: 7, 5
- Anaplerotic Reactions: 7, 8
- 4 hydroxyphenylacetate catabolism: 6, 2
- Lipids: 6, 4
- Lysine metabolism: 6, 5
- Carbohydrates and related molecules: 5, 1
- Methylglyoxal Metabolism: 4, 6
- Energy Metabolism: 4, 3
- Valine, leucine and isoleucine degradation: 4, 4
- Central Metabolism: 4, 5
- Glutamate metabolism: 4, 6
- Glycine, serine, alanine, and threonine metabolism: 4, 3
- Aromatic Acid Breakdown: 3, 2
- Fatty Acid Degradation: 3, 7
- Nucleotides and nucleic acids: 3, 3
- Lysine biosynthesis: 3, 2
- TCA cycle: 3, 6
- Sulfur metabolism: 3, 3
- Pyrimidine metabolism: 3, 3
- Folate biosynthesis: 3, 2
- Polyprenyl Metabolism: 3, 2
- Fatty acid activation: 3, 4
- Amino Acid Metabolism: 3, 4
- Purine synthesis: 2, 1
- Glycerolipid metabolism: 2, 3
- Tryptophan metabolism: 2, 3
- Nucleotides: 2, 4
- Nucleotide Metabolism: 2, 2
- Riboflavin metabolism: 2, 3
- Membrane bioenergetics: 2, 1
- Galactose metabolism: 2, 1
- Glyoxylate and dicarboxylate metabolism: 2, 3
- Tyrosine metabolism: 2, 2
- Channel-type facilitator: 2, 6
- NAD Metabolism: 2, 1
- Biomass and maintenance functions: 2, 3
- Gluconeogenesis: 2, 1
- Respiration: 2, 2
- Benzoate degradation: 1, 2
- Urea cycle and metabolism of amino groups: 1, 1
- Aminosugars metabolism: 1, 0
- Propanoate metabolism: 1, 3
- Coenzymes and prosthetic groups: 1, 1
- Purine metabolism (De novo): 1, 2
- Redox Metabolism: 1, 2
- beta-Alanine metabolism: 1, 0
- Cellulose Metabolism: 1, 1
- Transport, ABC system: 1, 0
- Alternate Carbon and Nitrogen source, Amines and Polyamines Metabolism: 1, 1
- Purine metabolism: 1, 1
- Phenylacetyl-CoA pathway: 1, 3
- Fructose and mannose metabolism: 1, 1
- Methane metabolism: 1, 2
- Photosynthesis: 1, 0
- Glyoxylate Metabolism: 1, 1
- Calvin cycle/Pentose phosphate pathway: 1, 1
- Glutathione metabolism: 1, 2
- Putative Transporters: 1, 1
- Butanoate metabolism: 1, 1
- Terpenoid backbone biosynthesis: 1, 1
- Starch and sucrose metabolism: 1, 1
- Inositol phosphate metabolism: 1, 0
- Respiratory chain: 1, 0
- Other: 1, 0
- Phenylalanine metabolism: 1, 5
- Vitamin B6 metabolism: 1, 2
- Pyridoxine Metabolism: 1, 1
- Alternate Carbon source: 1, 0
- Alanine, aspartate and glutamate metabolism: 1, 1
- Oxidoreduction of electron transfer metabolites: 1, 1
- SUCC transport: 1, 1
- Cofactor and Prosthetic Group Metabolism: 1, 3
- ATP-driven transport: 1, 10
- Aminosugar metabolism: 1, 1
- UREA CYCLE: 1, 3

Biomass reaction Biomass reaction: 0.000215957 10-Formyltetrahydrofolate + 0.497466 L-Alanine + 0.000215957 S-Adenosyl-L-methionine + 0.286451 L-Arginine + 0.233442 L-Asparagine + 0.233442 L-Aspartate + 52.4155 ATP + 0.00504062 Calcium + 0.00504062 Chloride + 0.000557809 Coenzyme A + 9.68419e-05 Co2+ + 0.129292 CTP + 0.000686609 Cu2+ + 0.0886878 L-Cysteine + 0.0253397 DATP + 0.0261638 DCTP + 0.0261638 DGTP + 0.0253397 DTTP + 0.000215957 Flavin adenine dinucleotide oxidized + 0.00650293 Fe2+ + 0.00756142 Fe3+ + 0.254849 L-Glutamine + 0.254849 L-Glutamate + 0.59329 Glycine + 0.208303 GTP + 47.0666 H2O + 0.0917461 L-Histidine + 0.281354 L-Isoleucine + 0.189029 Potassium + 0.436303 L-Leucine + 0.332324 L-Lysine + 0.148832 L-Methionine + 0.00840103 Magnesium + 0.000215957 5,10-Methylenetetrahydrofolate + 0.000669178 Mn2+ + 9.68419e-05 Menaquinol 8 + 0.00177318 Nicotinamide adenine dinucleotide + 0.000432883 Nicotinamide adenine dinucleotide phosphate + 0.179414 L-Phenylalanine + 0.214074 L-Proline + 0.000215957 Pyridoxal 5'-phosphate + 0.000215957 Riboflavin + 0.208977 L-Serine + 0.004201 Sulfate + 0.000215957 5,6,7,8-Tetrahydrofolate + 0.000215957 Thiamine diphosphate + 0.245675 L-Threonine + 0.0550478 L-Tryptophan + 0.133541 L-Tyrosine + 0.0968419 Undecaprenyl-diphospho-N-acetylmuramoyl-(N-acetylglucosamine)-L-ala-D-glu-meso-2,6-diaminopimeloyl-D-ala-D-ala + 0.139553 UTP + 0.409798 L-Valine + 0.000330231 Zinc => 52.2462 ADP + 52.2462 H+ + 52.242 Phosphate + 0.749462 Diphosphate